# Coenzyme metabolism > prenylquinone biosynthesis > ubiquinone biosynthesis > C-methyltransferase (COQ5)

Organism: Oropetium thomaeum
Source: MapMan bin assignment (PLAZA 5.0)

Genes assigned to this bin (1):
- Ot_Chr5_g03664

Identifier: 7.8.3.3
Parent bin: Coenzyme metabolism > prenylquinone biosynthesis > ubiquinone biosynthesis
